Organism: Oliverpabstia intestinalis. Proteins placed by automatic annotation (unreviewed entries).

Member: cysteine desulfurase (EC 2.8.1.7). Genes: nifS (FYJ57_10115, A0A7X2P488)
  (sulfur carrier)-H + L-cysteine = (sulfur carrier)-SH + L-alanine [RHEA:43892]

Pathway: iron-sulfur cluster biosynthesis (cofactor biosynthesis) in Oliverpabstia intestinalis.
